Organism: Deefgea piscis. Proteins placed by automatic annotation (unreviewed entries).

Member: ribonucleoside-diphosphate reductase (EC 1.17.4.1). Genes: HQN60_15235 (A0A6M8SUZ5), HQN60_15260 (A0A6M8SZK2)
  a 2'-deoxyribonucleoside 5'-diphosphate + [thioredoxin]-disulfide + H2O = a ribonucleoside 5'-diphosphate + [thioredoxin]-dithiol [RHEA:23252]

Pathway: DNA replication (genetic information processing) in Deefgea piscis.
